A KEGG organism pathway
Organism: Prevotella veroralis (Prokaryotes > Bacteria > Bacteroidota > Prevotella)
Projected from a reference pathway through KEGG orthologs, so not all of it need apply to this organism.

Genes:
  J5A55_05335: exo-alpha-sialidase [K01186; EC 3.2.1.18]
  J5A55_01615: DUF4981 domain-containing protein [K01190; EC 3.2.1.23]
  J5A55_05340: DUF4981 domain-containing protein [K01190; EC 3.2.1.23]
  J5A55_05710: family 20 glycosylhydrolase [K12373; EC 3.2.1.52]
  J5A55_06135: family 20 glycosylhydrolase [K12373; EC 3.2.1.52]
  J5A55_09055: beta-N-acetylhexosaminidase [K12373; EC 3.2.1.52]
  J5A55_09070: beta-N-acetylhexosaminidase [K12373; EC 3.2.1.52]
  J5A55_05315: alpha-L-fucosidase [K01206; EC 3.2.1.51]
  J5A55_09065: alpha-L-fucosidase [K01206; EC 3.2.1.51]
  J5A55_07410: glycoside hydrolase family 95 protein [K15923; EC 3.2.1.51]

The pathway described above: Other glycan degradation - Prevotella veroralis
KEGG pathway pvf00511
Class: Metabolism > Glycan biosynthesis and metabolism
